Organism: Qingshengfaniella alkalisoli. Proteins placed by automatic annotation (unreviewed entries).

Sub-pathway: L-valine from pyruvate
Step 1 of 4: acetolactate synthase (EC 2.2.1.6). Genes: FPZ52_03880 (A0A5B8IT92), ilvN (FPZ52_03875, A0A5B8ITQ9)
  2 pyruvate + H(+) = (2S)-2-acetolactate + CO2 [RHEA:25249]
Step 2 of 4: ketol-acid reductoisomerase (NADP(+)) (EC 1.1.1.86); ketol-acid reductoisomerase [NAD(P)(+)] (EC 1.1.1.383). Genes: ilvC (FPZ52_05365, A0A5B8J3Q1)
  (2R)-2,3-dihydroxy-3-methylbutanoate + NADP(+) = (2S)-2-acetolactate + NADPH + H(+) [RHEA:22068]
  (2R,3R)-2,3-dihydroxy-3-methylpentanoate + NADP(+) = (S)-2-ethyl-2-hydroxy-3-oxobutanoate + NADPH + H(+) [RHEA:13493]
Step 3 of 4: dihydroxy-acid dehydratase (EC 4.2.1.9). Genes: ilvD (FPZ52_10025, A0A5B8IYE9)
  (2R)-2,3-dihydroxy-3-methylbutanoate = 3-methyl-2-oxobutanoate + H2O [RHEA:24809]
  (2R,3R)-2,3-dihydroxy-3-methylpentanoate = (S)-3-methyl-2-oxopentanoate + H2O [RHEA:27694]
Step 4 of 4: branched-chain-amino-acid transaminase (EC 2.6.1.42). Genes: ilvE (FPZ52_10635, A0A5B8IYQ7)
  L-valine + 2-oxoglutarate = 3-methyl-2-oxobutanoate + L-glutamate [RHEA:24813]
  L-isoleucine + 2-oxoglutarate = (S)-3-methyl-2-oxopentanoate + L-glutamate [RHEA:24801]
  L-leucine + 2-oxoglutarate = 4-methyl-2-oxopentanoate + L-glutamate [RHEA:18321]

Pathway: L-valine biosynthesis (amino-acid biosynthesis) in Qingshengfaniella alkalisoli.
